KBase model GCF_000242935.2: Glycolysis / Gluconeogenesis
Organism: Opitutaceae bacterium TAV5
17 reactions and 29 genes.
The model file names no subsystems; reactions are grouped by the subsystem or pathway that their identifiers have in BiGG, VMH, KEGG or MetaCyc, so a group may be only a fragment of its pathway.

1. D-Glyceraldehyde-3-phosphate:NAD+ oxidoreductase(phosphorylating), EC 1.2.1.12, 1.2.1.59
   NAD + Phosphate + Glyceraldehyde3-phosphate <=> NADH + H+ + 1,3-Bisphospho-D-glycerate  (cytosol)
   Genes: OPIT5_RS06565

2. ATP:3-phospho-D-glycerate 1-phosphotransferase, EC 2.7.2.3
   ATP + 3-Phosphoglycerate <=> ADP + 1,3-Bisphospho-D-glycerate  (cytosol)
   Genes: OPIT5_RS06570

3. 3-Phospho-D-glyceroyl phosphate phosphohydrolase, EC 3.6.1.7
   H2O + 1,3-Bisphospho-D-glycerate => Phosphate + H+ + 3-Phosphoglycerate  (cytosol)
   Genes: OPIT5_RS16400

4. 2-Phospho-D-glycerate 2,3-phosphomutase, EC 5.4.2.1, 5.4.2.11, 5.4.2.12
   2-Phospho-D-glycerate <=> 3-Phosphoglycerate  (cytosol)
   Genes: OPIT5_RS19560 or OPIT5_RS13800

5. GTP:oxaloacetate carboxy-lyase (adding GTP;phosphoenolpyruvate-forming), EC 4.1.1.32
   Oxaloacetate + GTP => CO2 + GDP + Phosphoenolpyruvate  (cytosol)
   Genes: OPIT5_RS02360

6. ATP:pyruvate 2-O-phosphotransferase, EC 2.7.1.40
   ATP + Pyruvate <=> ADP + Phosphoenolpyruvate + H+  (cytosol)
   Genes: OPIT5_RS27160

7. 2-phospho-D-glycerate hydro-lyase (phosphoenolpyruvate-forming), EC 4.2.1.11
   2-Phospho-D-glycerate <=> H2O + Phosphoenolpyruvate  (cytosol)
   Genes: OPIT5_RS15150

8. (S)-Lactate:NAD+ oxidoreductase, EC 1.1.1.27
   NAD + L-Lactate <=> NADH + Pyruvate + H+  (cytosol)
   Genes: OPIT5_RS03585 and OPIT5_RS08985

9. pyruvate:thiamin diphosphate acetaldehydetransferase (decarboxylating), EC 1.2.4.1, 2.2.1.6, 4.1.1.1
   Pyruvate + TPP + H+ => CO2 + 2-Hydroxyethyl-ThPP  (cytosol)
   Genes: (OPIT5_RS11180 and OPIT5_RS29100 and OPIT5_RS11175 and OPIT5_RS03885) or (OPIT5_RS02720 and OPIT5_RS02725)

10. 2-(alpha-Hydroxyethyl)thiamine diphosphate:lipoamide, EC 1.2.4.1
   Lipoamide + 2-Hydroxyethyl-ThPP <=> TPP + S-Acetyldihydrolipoamide  (cytosol)
   Genes: OPIT5_RS02720 and OPIT5_RS02725

11. acetyl-CoA:enzyme N6-(dihydrolipoyl)lysine S-acetyltransferase, EC 2.3.1.12
   Acetyl-CoA + Dihydrolipoamide <=> CoA + S-Acetyldihydrolipoamide  (cytosol)
   Genes: OPIT5_RS02730

12. D-glyceraldehyde-3-phosphate aldose-ketose-isomerase, EC 5.3.1.1
   Glyceraldehyde3-phosphate <=> Glycerone-phosphate  (cytosol)
   Genes: OPIT5_RS26585 and OPIT5_RS06575

13. glycogen synthase (ADPGlc), EC 2.4.1.21
   ADPglucose + glycogen(n-1) <=> ADP + Glycogen  (cytosol)
   Genes: OPIT5_RS12860 and OPIT5_RS26700 and OPIT5_RS12855

14. Ethanol:NAD+ oxidoreductase, EC 1.1.1.1, 1.1.1.71
   NAD + Ethanol <=> NADH + H+ + Acetaldehyde  (cytosol)
   Genes: OPIT5_RS27340 and OPIT5_RS14300 and OPIT5_RS21595 and OPIT5_RS19825

15. alpha-D-Glucose 6-phosphate ketol-isomerase, EC 5.1.3.15, 5.3.1.9
   D-glucose-6-phosphate <=> beta-D-Glucose 6-phosphate  (cytosol)
   Genes: OPIT5_RS06805 and OPIT5_RS14125

16. beta-D-Glucose 6-phosphate ketol-isomerase, EC 5.3.1.9
   beta-D-Glucose 6-phosphate <=> D-fructose-6-phosphate  (cytosol)
   Genes: OPIT5_RS06805 and OPIT5_RS14125

17. Acetate:CoA ligase (AMP-forming), EC 6.2.1.1
   ATP + CoA + Acetate <=> PPi + AMP + Acetyl-CoA + H+  (cytosol)
   Genes: OPIT5_RS22860